Organism: Avicennia marina
Source: MapMan bin assignment (PLAZA 5.0)

Photosystem II (95):
MSTRG.13163, MSTRG.7966, MSTRG.5969, MSTRG.3173, MSTRG.2594, MSTRG.12913, MSTRG.16214, MSTRG.3744, MSTRG.5263, MSTRG.2738, MSTRG.431, MSTRG.14200, MSTRG.22801, MSTRG.19410, MSTRG.15589, MSTRG.2882, MSTRG.25239, MSTRG.1201, MSTRG.6813, MSTRG.25301, MSTRG.13333, MSTRG.14106, MSTRG.1105, MSTRG.17313, MSTRG.3402,
MSTRG.21621, MSTRG.24011, MSTRG.25722, MSTRG.14535, MSTRG.16734, MSTRG.2929, MSTRG.21458, MSTRG.8177, MSTRG.15078, MSTRG.4063, MSTRG.26459, MSTRG.25296, MSTRG.27723, MSTRG.24057, MSTRG.7687, MSTRG.18452, MSTRG.3810, MSTRG.17474, MSTRG.1952, MSTRG.27729, MSTRG.20163, MSTRG.15246, MSTRG.19016, MSTRG.22407, MSTRG.7052,
MSTRG.4823, MSTRG.27933, MSTRG.26242, MSTRG.7468, MSTRG.22020, MSTRG.16973, MSTRG.12305, MSTRG.17384, MSTRG.12265, MSTRG.47, MSTRG.22954, MSTRG.27183, MSTRG.1587, MSTRG.24529, MSTRG.20154, MSTRG.9684, MSTRG.8205, MSTRG.23744, MSTRG.18291, MSTRG.23808, MSTRG.19950, MSTRG.15223, MSTRG.3650, MSTRG.12800, MSTRG.12889,
MSTRG.16592, MSTRG.4360, MSTRG.26415, MSTRG.24472, MSTRG.4410, MSTRG.25510, MSTRG.14176, MSTRG.2747, MSTRG.20882, MSTRG.7898, MSTRG.5486, MSTRG.26737, MSTRG.28015, MSTRG.4482, MSTRG.9598, MSTRG.15203, MSTRG.27099, MSTRG.5347, MSTRG.23313, MSTRG.6906

Cytochrome b6/f complex (10):
MSTRG.3403, MSTRG.3404, MSTRG.15206, MSTRG.11303, MSTRG.20123, MSTRG.649, MSTRG.6530, MSTRG.20107, MSTRG.8762, MSTRG.15316

Cytb6/f to PS-I electron carriers (1):
MSTRG.7587

Photosystem I (23):
MSTRG.10680, MSTRG.11054, MSTRG.11378, MSTRG.12743, MSTRG.1345, MSTRG.15022, MSTRG.15510, MSTRG.16324, MSTRG.16380, MSTRG.16414, MSTRG.17960, MSTRG.18774, MSTRG.19447, MSTRG.208, MSTRG.21447, MSTRG.25437, MSTRG.2649, MSTRG.27458, MSTRG.7528, MSTRG.7576, MSTRG.8004, MSTRG.8324, MSTRG.9993

Linear electron flow (12):
MSTRG.17706, MSTRG.28252, MSTRG.12367, MSTRG.21042, MSTRG.9059, MSTRG.2719, MSTRG.12139, MSTRG.21856, MSTRG.3040, MSTRG.16507, MSTRG.17331, MSTRG.18756

Cyclic electron flow (4):
MSTRG.13805, MSTRG.4162, MSTRG.12034, MSTRG.21923

Chlororespiration (33):
MSTRG.11041, MSTRG.11181, MSTRG.11922, MSTRG.12404, MSTRG.12801, MSTRG.1407, MSTRG.16005, MSTRG.16349, MSTRG.16350, MSTRG.17783, MSTRG.18029, MSTRG.18184, MSTRG.18520, MSTRG.18680, MSTRG.19622, MSTRG.19937, MSTRG.21273, MSTRG.2338, MSTRG.23461, MSTRG.25983, MSTRG.26065, MSTRG.2997, MSTRG.308, MSTRG.3797, MSTRG.4087,
MSTRG.477, MSTRG.6887, MSTRG.7616, MSTRG.7617, MSTRG.7712, MSTRG.8025, MSTRG.8763, MSTRG.9621

ATP synthase complex (8):
MSTRG.12977, MSTRG.13140, MSTRG.15092, MSTRG.20056, MSTRG.22135, MSTRG.24477, MSTRG.3341, MSTRG.7210

MapMan bin: Photosynthesis > photophosphorylation
Identifier: 1.1
Parent bin: Photosynthesis
Child terms with annotated genes: Photosynthesis > photophosphorylation > photosystem II (95); Photosynthesis > photophosphorylation > cytochrome b6/f complex (10); Photosynthesis > photophosphorylation > Cytb6/f to PS-I electron carriers (1); Photosynthesis > photophosphorylation > photosystem I (23); Photosynthesis > photophosphorylation > linear electron flow (12); Photosynthesis > photophosphorylation > cyclic electron flow (4); Photosynthesis > photophosphorylation > chlororespiration (33); Photosynthesis > photophosphorylation > ATP synthase complex (8)
